superpathway of acetate utilization and formation

Organism: Escherichia coli Nissle 1917
Source: ECOL316435-WGSCyc 22.0 (computationally predicted pathway/genome database)

Identifier: ACETATEUTIL-PWY
Pathway class: Carboxylates Degradation
Sub-pathways: acetate formation from acetyl-CoA I; acetate conversion to acetyl-CoA
Evidence: computational

Reactions in order:
[acetate conversion to acetyl-CoA]
1. coenzyme A + acetate + ATP => acetyl-CoA + diphosphate + AMP (EC 6.2.1.1; ACETATE--COA-LIGASE-RXN)
   enzyme: Acetyl-coenzyme A synthetase, encoded by GNBM-3771
[acetate formation from acetyl-CoA I]
2. phosphate + acetyl-CoA => acetylphosphate + coenzyme A (EC 2.3.1.8; PHOSACETYLTRANS-RXN)
   enzyme: Phosphate acetyltransferase, encoded by GNBM-295, GNBM-436
3. ADP + acetylphosphate => ATP + acetate (EC 2.7.2.1; ACETATEKIN-RXN)
   enzyme: Acetate kinase, encoded by GNBM-1325, GNBM-294

Genes (5): GNBM-3771, GNBM-295, GNBM-436, GNBM-1325, GNBM-294
